Betaine biosynthesis via choline pathway in Streptosporangium minutum

Class: Amine and polyamine biosynthesis. Proteins placed by automatic annotation (unreviewed entries).

Sub-pathway: betaine aldehyde from choline (cytochrome c reductase route)
Step 1 of 1: choline dehydrogenase (EC 1.1.99.1). Genes: CA984_02085 (A0A243RWV7)
  choline + A = betaine aldehyde + AH2 [RHEA:17433]
